Organism: Zygosaccharomyces bailii CLIB 213. Proteins placed by automatic annotation (unreviewed entries).

Sub-pathway: XMP from IMP
Step 1 of 1: IMP dehydrogenase (EC 1.1.1.205). Genes: BN860_03048g (A0A8J2TAT6)
  IMP + NAD(+) + H2O = XMP + NADH + H(+) [RHEA:11708]

Pathway: XMP biosynthesis via de novo pathway (purine metabolism) in Zygosaccharomyces bailii CLIB 213.
